Organism: Paenibacillus lycopersici. Proteins placed by automatic annotation (unreviewed entries).

Sub-pathway: D-ribose 5-phosphate from D-ribulose 5-phosphate (non-oxidative stage)
Step 1 of 1: ribose-5-phosphate isomerase (EC 5.3.1.6). Genes: rpiA (GXP70_09755, A0A6C0FSR9)
  aldehydo-D-ribose 5-phosphate = D-ribulose 5-phosphate [RHEA:14657]

Sub-pathway: D-glyceraldehyde 3-phosphate and beta-D-fructose 6-phosphate from D-ribose 5-phosphate and D-xylulose 5-phosphate (non-oxidative stage)
Step 2 of 3: transaldolase (EC 2.2.1.2). Genes: fsa (GXP70_21060, A0A6C0G457)
  D-sedoheptulose 7-phosphate + D-glyceraldehyde 3-phosphate = D-erythrose 4-phosphate + beta-D-fructose 6-phosphate [RHEA:17053]

Sub-pathway: D-ribulose 5-phosphate from D-glucose 6-phosphate (oxidative stage)
Step 1 of 3: glucose-6-phosphate dehydrogenase (NADP(+)) (EC 1.1.1.49); glucose-6-phosphate dehydrogenase [NAD(P)(+)] (EC 1.1.1.363). Genes: zwf (GXP70_21070, A0A6C0FYP0), zwf (GXP70_24780, A0A6C0G451)
  D-glucose 6-phosphate + NADP(+) = 6-phospho-D-glucono-1,5-lactone + NADPH + H(+) [RHEA:15841]
Step 3 of 3: phosphogluconate dehydrogenase (NADP(+)-dependent, decarboxylating) (EC 1.1.1.44). Genes: gndA (GXP70_19130, A0A6C0FXP7), gndA (GXP70_21055, A0A6C0G2P8)
  6-phospho-D-gluconate + NADP(+) = D-ribulose 5-phosphate + CO2 + NADPH [RHEA:10116]

Pathway: pentose phosphate pathway (carbohydrate degradation) in Paenibacillus lycopersici.
